Protein biosynthesis > organelle machinery > plastidial ribosome biogenesis > small ribosomal subunit proteome > component bS1c
Glycine max, MapMan bin assignment (MapMan store resource 533)

Identifier: 17.6.2.3.1
Parent bin: Protein biosynthesis > organelle machinery > plastidial ribosome biogenesis > small ribosomal subunit proteome

Genes assigned to this bin (3):
- LOC100806905 (30S ribosomal protein S1)
- LOC100812847 (30S ribosomal protein S1, chloroplastic-like)
- LOC100810511 (30S ribosomal protein S1)
